A KEGG organism pathway
Organism: Celeribacter baekdonensis (Prokaryotes > Bacteria > Alphaproteobacteria > Celeribacter)
The steps and any description are KEGG's general ones. This genome's genes are matched to them by orthology.
Only part of this genome's gene assignments is listed here.

Reactions
- 3-Oxopropanoate => Acetyl-CoA. 3-Oxopropanoate + CoA + NAD+ <=> Acetyl-CoA + CO2 + NADH + H+ (R00705, EC 1.2.1.18, 1.2.1.27). Catalysed by malonate-semialdehyde dehydrogenase (acetylating) / methylmalonate-semialdehyde dehydrogenase: mmsA (DA792_05040).
- 3-Oxopropanoate => Acetyl-CoA. 3-Oxopropanoate + CoA + NADP+ <=> Acetyl-CoA + CO2 + NADPH + H+ (R00706, EC 1.2.1.18). Catalysed by malonate-semialdehyde dehydrogenase (acetylating) / methylmalonate-semialdehyde dehydrogenase: mmsA.
- Propanoyl-CoA => (S)-Methylmalonyl-CoA. ATP + Propanoyl-CoA + HCO3- <=> ADP + Orthophosphate + (S)-Methylmalonyl-CoA (R01859, EC 6.4.1.3). Catalysed by propionyl-CoA carboxylase alpha subunit: DA792_04320.
- (S)-Methylmalonyl-CoA <=> (R)-Methylmalonyl-CoA. (R)-Methylmalonyl-CoA <=> (S)-Methylmalonyl-CoA (R02765, EC 5.1.99.1). Catalysed by methylmalonyl-CoA/ethylmalonyl-CoA epimerase: mce (DA792_13035).
- (Z)-But-2-ene-1,2,3-tricarboxylate <=> (2S,3R)-3-Hydroxybutane-1,2,3-tricarboxylate. (2S,3R)-3-Hydroxybutane-1,2,3-tricarboxylate <=> (Z)-But-2-ene-1,2,3-tricarboxylate + H2O (R04425, EC 4.2.1.99). Catalysed by aconitate hydratase A / 2-methylisocitrate dehydratase: acnA (DA792_05480).
- Propanoyl-CoA <=> Propionyladenylate. Propionyladenylate + CoA <=> AMP + Propanoyl-CoA (R00926, EC 6.2.1.1, 6.2.1.17). Catalysed by acetyl-CoA synthetase: DA792_00735, acs (DA792_10245); propionyl-CoA synthetase: prpE (DA792_12920).
- Propionyladenylate <=> Propanoate. ATP + Propanoate <=> Diphosphate + Propionyladenylate (R01354, EC 6.2.1.1, 6.2.1.17). Catalysed by acetyl-CoA synthetase: DA792_00735, acs; propionyl-CoA synthetase: prpE.
- Enzyme N6-(dihydrolipoyl)lysine => Enzyme N6-(lipoyl)lysine. Enzyme N6-(dihydrolipoyl)lysine + NAD+ <=> Enzyme N6-(lipoyl)lysine + NADH + H+ (R07618, EC 1.8.1.4). Catalysed by dihydrolipoyl dehydrogenase: lpdA (DA792_05345), lpdA (DA792_14180).
- Propanoate <=> Propanoyl phosphate. ATP + Propanoate <=> ADP + Propanoyl phosphate (R01353, EC 2.7.2.1). Catalysed by acetate kinase: DA792_19110.
- beta-Alanine <=> 3-Oxopropanoate. beta-Alanine + 2-Oxoglutarate <=> 3-Oxopropanoate + L-Glutamate (R00908, EC 2.6.1.19). Catalysed by 4-aminobutyrate aminotransferase: gabT (DA792_07675).
- Acetyl-CoA => Malonyl-CoA. ATP + Acetyl-CoA + HCO3- <=> ADP + Orthophosphate + Malonyl-CoA (R00742, EC 6.4.1.2). Catalysed by acetyl-CoA carboxylase, biotin carboxylase subunit: accC (DA792_10320), DA792_20055; acetyl-CoA carboxylase carboxyl transferase subunit alpha: DA792_18745; acetyl-CoA carboxylase carboxyl transferase subunit beta: DA792_15565; acetyl-CoA carboxylase biotin carboxyl carrier protein: accB (DA792_10315).
- (S)-Methylmalonate semialdehyde => Propanoyl-CoA. (S)-Methylmalonate semialdehyde + CoA + NAD+ <=> Propanoyl-CoA + CO2 + NADH + H+ (R00935, EC 1.2.1.27). Catalysed by malonate-semialdehyde dehydrogenase (acetylating) / methylmalonate-semialdehyde dehydrogenase: mmsA.
- 2-Hydroxybutanoic acid <=> 2-Oxobutanoate. 2-Hydroxybutanoic acid + NAD+ <=> 2-Oxobutanoate + NADH + H+ (R01000, EC 1.1.1.27). Catalysed by L-lactate dehydrogenase: DA792_10905.

Name of this pathway: Propanoate metabolism - Celeribacter baekdonensis
KEGG pathway cbak00640
Class: Metabolism > Carbohydrate metabolism
